Pathway: Peptidoglycan biosynthesis - Mycolicibacterium rhodesiae
KEGG pathway mrh00550
Organism: Mycolicibacterium rhodesiae (Prokaryotes > Bacteria > Actinomycetota > Mycolicibacterium)
The steps and any description are KEGG's general ones. This genome's genes are matched to them by orthology.
Class: Metabolism > Glycan biosynthesis and metabolism

Peptidoglycan is a macromolecule made of long aminosugar strands cross-linked by short peptides. It forms the cell wall in bacteria surrounding the cytoplasmic membrane. The glycan strands are typically comprised of repeating N-acetylglucosamine (GlcNAc) and N-acetylmuramic acid (MurNAc) disaccharides. Each MurNAc is linked to a peptide of three to five amino acid residues. Disaccharide subunits are first assembled on the cytoplasmic side of the bacterial membrane on a polyisoprenoid anchor (lipid I and II). Polymerization of disaccharide subunits by transglycosylases and cross-linking of glycan strands by transpeptidases occur on the other side of the membrane. Bacterial cell wall biosynthesis inhibitors form a major class of antibiotics.

## Reactions
* UDP-N-acetyl-alpha-D-glucosamine => UDP-N-acetyl-3-(1-carboxyvinyl)-D-glucosamine. Phosphoenolpyruvate + UDP-N-acetyl-alpha-D-glucosamine <=> UDP-N-acetyl-3-(1-carboxyvinyl)-D-glucosamine + Orthophosphate (R00660, EC 2.5.1.7). Catalysed by UDP-N-acetylglucosamine 1-carboxyvinyltransferase: MycrhN_3838.
* UDP-N-acetyl-3-(1-carboxyvinyl)-D-glucosamine => UDP-N-acetylmuramate. UDP-N-acetylmuramate + NAD+ <=> UDP-N-acetyl-3-(1-carboxyvinyl)-D-glucosamine + NADH + H+ (R03191, EC 1.3.1.98). Catalysed by UDP-N-acetylmuramate dehydrogenase: MycrhN_1127.
* UDP-N-acetylmuramate => UDP-N-acetylmuramoyl-L-alanine. ATP + UDP-N-acetylmuramate + L-Alanine <=> ADP + Orthophosphate + UDP-N-acetylmuramoyl-L-alanine (R03193, EC 6.3.2.8). Catalysed by UDP-N-acetylmuramate--alanine ligase: MycrhN_4553.
* UDP-N-acetylmuramoyl-L-alanine => UDP-N-acetylmuramoyl-L-alanyl-D-glutamate. ATP + UDP-N-acetylmuramoyl-L-alanine + D-Glutamate <=> ADP + Orthophosphate + UDP-N-acetylmuramoyl-L-alanyl-D-glutamate (R02783, EC 6.3.2.9). Catalysed by UDP-N-acetylmuramoylalanine--D-glutamate ligase: MycrhN_4550.
* UDP-N-acetylmuramoyl-L-alanyl-gamma-D-glutamyl-L-lysine + D-Alanyl-D-alanine => UDPMurNAc(oyl-L-Ala-D-gamma-Glu-L-Lys-D-Ala-D-Ala). ATP + UDP-N-acetylmuramoyl-L-alanyl-gamma-D-glutamyl-L-lysine + D-Alanyl-D-alanine <=> ADP + Orthophosphate + UDPMurNAc(oyl-L-Ala-D-gamma-Glu-L-Lys-D-Ala-D-Ala) (R04573, EC 6.3.2.10). Catalysed by UDP-N-acetylmuramoyl-tripeptide--D-alanyl-D-alanine ligase: MycrhN_4548.
* UDPMurNAc(oyl-L-Ala-D-gamma-Glu-L-Lys-D-Ala-D-Ala) + di-trans,poly-cis-Undecaprenyl phosphate => MurAc(oyl-L-Ala-D-gamma-Glu-L-Lys-D-Ala-D-Ala)-diphospho-undecaprenol. UDPMurNAc(oyl-L-Ala-D-gamma-Glu-L-Lys-D-Ala-D-Ala) + di-trans,poly-cis-Undecaprenyl phosphate <=> UMP + MurAc(oyl-L-Ala-D-gamma-Glu-L-Lys-D-Ala-D-Ala)-diphospho-undecaprenol (R05629, EC 2.7.8.13). Catalysed by phospho-N-acetylmuramoyl-pentapeptide-transferase: MycrhN_4549.
* MurAc(oyl-L-Ala-D-gamma-Glu-L-Lys-D-Ala-D-Ala)-diphospho-undecaprenol => Undecaprenyl-diphospho-N-acetylmuramoyl-(N-acetylglucosamine)-L-alanyl-gamma-D-glutamyl-L-lysyl-D-alanyl-D-alanine. MurAc(oyl-L-Ala-D-gamma-Glu-L-Lys-D-Ala-D-Ala)-diphospho-undecaprenol + UDP-N-acetyl-alpha-D-glucosamine <=> Undecaprenyl-diphospho-N-acetylmuramoyl-(N-acetylglucosamine)-L-alanyl-gamma-D-glutamyl-L-lysyl-D-alanyl-D-alanine + UDP (R05662, EC 2.4.1.227). Catalysed by UDP-N-acetylglucosamine--N-acetylmuramyl-(pentapeptide) pyrophosphoryl-undecaprenol N-acetylglucosamine transferase: MycrhN_4552.
* Undecaprenyl-diphospho-N-acetylmuramoyl-(N-acetylglucosamine)-L-alanyl-gamma-D-glutamyl-L-lysyl-D-alanyl-D-alanine => Undecaprenyl-diphospho-N-acetylmuramoyl-(N-acetylglucosamine)-L-alanyl-D-isoglutaminyl-L-lysyl-D-alanyl-D-alanine. ATP + Undecaprenyl-diphospho-N-acetylmuramoyl-(N-acetylglucosamine)-L-alanyl-gamma-D-glutamyl-L-lysyl-D-alanyl-D-alanine + Ammonia <=> ADP + Orthophosphate + Undecaprenyl-diphospho-N-acetylmuramoyl-(N-acetylglucosamine)-L-alanyl-D-isoglutaminyl-L-lysyl-D-alanyl-D-alanine (R05030, EC 6.3.5.13). Catalysed by lipid II isoglutaminyl synthase (glutamine-hydrolysing): MycrhN_2074; lipid II isoglutaminyl synthase (glutamine-hydrolysing): MycrhN_2075.
* UDP-N-acetylmuramoyl-L-alanyl-D-glutamate => UDP-N-acetylmuramoyl-L-alanyl-gamma-D-glutamyl-meso-2,6-diaminopimelate. ATP + UDP-N-acetylmuramoyl-L-alanyl-D-glutamate + meso-2,6-Diaminoheptanedioate <=> ADP + Orthophosphate + UDP-N-acetylmuramoyl-L-alanyl-gamma-D-glutamyl-meso-2,6-diaminopimelate (R02788, EC 6.3.2.13). Catalysed by UDP-N-acetylmuramoyl-L-alanyl-D-glutamate--2,6-diaminopimelate ligase: MycrhN_4547.
* UDP-N-acetylmuramoyl-L-alanyl-gamma-D-glutamyl-meso-2,6-diaminopimelate + D-Alanyl-D-alanine => UDP-N-acetylmuramoyl-L-alanyl-D-glutamyl-6-carboxy-L-lysyl-D-alanyl-D-alanine. ATP + UDP-N-acetylmuramoyl-L-alanyl-gamma-D-glutamyl-meso-2,6-diaminopimelate + D-Alanyl-D-alanine <=> ADP + Orthophosphate + UDP-N-acetylmuramoyl-L-alanyl-D-glutamyl-6-carboxy-L-lysyl-D-alanyl-D-alanine (R04617, EC 6.3.2.10). Catalysed by UDP-N-acetylmuramoyl-tripeptide--D-alanyl-D-alanine ligase: MycrhN_4548.
* UDP-N-acetylmuramoyl-L-alanyl-D-glutamyl-6-carboxy-L-lysyl-D-alanyl-D-alanine + di-trans,poly-cis-Undecaprenyl phosphate => Undecaprenyl-diphospho-N-acetylmuramoyl-L-alanyl-D-glutamyl-meso-2,6-diaminopimeloyl-D-alanyl-D-alanine. UDP-N-acetylmuramoyl-L-alanyl-D-glutamyl-6-carboxy-L-lysyl-D-alanyl-D-alanine + di-trans,poly-cis-Undecaprenyl phosphate <=> UMP + Undecaprenyl-diphospho-N-acetylmuramoyl-L-alanyl-D-glutamyl-meso-2,6-diaminopimeloyl-D-alanyl-D-alanine (R05630, EC 2.7.8.13). Catalysed by phospho-N-acetylmuramoyl-pentapeptide-transferase: MycrhN_4549.
* Undecaprenyl-diphospho-N-acetylmuramoyl-L-alanyl-D-glutamyl-meso-2,6-diaminopimeloyl-D-alanyl-D-alanine => Undecaprenyl-diphospho-N-acetylmuramoyl-(N-acetylglucosamine)-L-alanyl-D-glutamyl-meso-2,6-diaminopimeloyl-D-alanyl-D-alanine. Undecaprenyl-diphospho-N-acetylmuramoyl-L-alanyl-D-glutamyl-meso-2,6-diaminopimeloyl-D-alanyl-D-alanine + UDP-N-acetyl-alpha-D-glucosamine <=> Undecaprenyl-diphospho-N-acetylmuramoyl-(N-acetylglucosamine)-L-alanyl-D-glutamyl-meso-2,6-diaminopimeloyl-D-alanyl-D-alanine + UDP (R05032, EC 2.4.1.227). Catalysed by UDP-N-acetylglucosamine--N-acetylmuramyl-(pentapeptide) pyrophosphoryl-undecaprenol N-acetylglucosamine transferase: MycrhN_4552.
* UDP-N-acetyl-3-(1-carboxyvinyl)-D-glucosamine => UDP-N-acetylmuramate. UDP-N-acetylmuramate + NADP+ <=> UDP-N-acetyl-3-(1-carboxyvinyl)-D-glucosamine + NADPH + H+ (R03192, EC 1.3.1.98). Catalysed by UDP-N-acetylmuramate dehydrogenase: MycrhN_1127.
* D-Alanine <=> D-Alanyl-D-alanine. ATP + 2 D-Alanine <=> ADP + Orthophosphate + D-Alanyl-D-alanine (R01150, EC 6.3.2.4). Catalysed by D-alanine-D-alanine ligase: MycrhN_5888.
* di-trans,poly-cis-Undecaprenyl diphosphate => di-trans,poly-cis-Undecaprenyl phosphate. di-trans,poly-cis-Undecaprenyl diphosphate + H2O <=> di-trans,poly-cis-Undecaprenyl phosphate + Orthophosphate (R05627, EC 3.6.1.27). Catalysed by undecaprenyl-diphosphatase: MycrhN_5134.

## Other genes on the map
* MycrhN_1840: bacterial cell division membrane protein [K03588; EC 2.4.99.28]
* MycrhN_4551: cell division protein FtsW [K03588; EC 2.4.99.28]
* MycrhN_4545: cell division protein FtsI/penicillin-binding protein 2 [K03587; EC 3.4.16.4]
* MycrhN_1839: cell division protein FtsI/penicillin-binding protein 2 [K05364]
* MycrhN_0513: D-alanyl-D-alanine carboxypeptidase [K07258; EC 3.4.16.4]
* MycrhN_5855: D-alanyl-D-alanine carboxypeptidase [K07258; EC 3.4.16.4]
* MycrhN_5856: D-alanyl-D-alanine carboxypeptidase [K07258; EC 3.4.16.4]
* MycrhN_2185: D-alanyl-D-alanine carboxypeptidase (penicillin-binding protein 4) [K07259; EC 3.4.16.4, 3.4.21.-]
* MycrhN_3668: D-alanyl-D-alanine carboxypeptidase [K07260; EC 3.4.17.14]
